NTM1 targets
Arabidopsis thaliana, PlantRegMap

Transcription factor gene: AT4G01540
Family: NAC
Product: NAC with transmembrane motif1
Method: promoter scan with the factor's binding motif, no further support

Genes with the motif in their promoter (293):
AT1G03290, SEP2, SYP112, AT1G20760, CYP96A11, AT5G44770, AT3G21130, ZAT7, AT5G28190, MIR416, FLA6, UBP14, AT5G26300, AT1G66780, AT5G67640, AT4G26350, DD46, AT2G34380, AT5G33898, AT3G60560, hemf2, AGD9, AT1G53220, AT5G26760, BBX31,
ASP2, CRK26, AT2G38150, AT4G18540, AT1G23830, AT3G10986, AT1G21528, PP2-B11, AT2G27700, AT2G23890, AT4G17780, AT3G27865, AT5G54240, ZCF37, NTRB, ADF2, CGLD27, AT1G32570, AT4G39870, AT3G53980, PMZ, AT4G33900, AT2G02890, AT1G26350, BIGYIN,
AT2G18196, AT1G05930, AT5G06165, GLP10, TBL23, HEN2, AT5G02850, CRK5, AT5G55460, DYW1, AT4G09220, AT2G34990, AT1G57690, AT2G03130, ABC4, CPK14, AT3G58430, AT5G53030, EML1, AGO2, AT5G10050, AT5G42410, CRR4, AT5G41780, AT2G42190,
AT5G46530, AT1G77932, AT1G67600, AT3G49200, ARF22, AT5G10980, EP1, AT5G54420, PUX3, AT5G54450, EDS5, AT1G28610, AT5G44760, AT1G43145, AT1G10320, AT5G63690, AT4G04925, AT3G09020, AT2G35430, ARI16, AT2G21195, AT4G10112, AT2G41473, AT3G24780, EMB2820,
SCAR4, AK-HSDH I, TAF11b, PUM16, AT2G18190, AT5G15853, JAZ11, MAMI, PRXIIF, AT2G29820, AT1G11810, AT2G16450, AT1G05925, AT5G54148, AT1G51035, AT5G43390, AT1G77890, AT4G12735, AT1G51030, AT2G21200, SAG101, AT1G55390, TCP5, AT2G21640, AT3G10590,
AT2G02970, AT4G07932, SLD5, TIM, AT2G22360, AT3G14730, AT1G29870, AT1G80320, AT4G10955, PEX11E, AT1G20750, PP2-B12, AT1G66930, AT5G04267, AT5G42200, AT1G18060, AT3G55050, AT4G38050, AT3G09510, AT3G13432, FPS2, AT1G18980, AT1G62820, AT5G54560, AT5G57060,
AT5G54550, AT5G39000, AT4G20200, AT5G61050, ROP1, AT1G35330, AT3G46080, ORP4A, sks14, AT1G16290, SAPX, AT1G48700, AT1G51890, AT1G53030, AT3G45730, UPL6, AT3G16960, CM1, AT1G62170, AT4G02489, SIB2, AT5G24250, AT1G49832, AT5G39200, RR17,
AT4G17080, HINT 2, MLP43, AT3G28580, ACYB-2, AT5G34905, AT5G31412, KRP6, AT5G38240, ACR4, AT3G59170, AT4G16095, NDR1, AT2G15420, GAMMA CAL2, AT1G57565, AT5G32470, COL1, STP11, HVA22C, AT5G53592, AT4G03175, FBS3, AT2G23834, UBC23,
NPY3, AT1G13195, AT5G42053, AT4G17200, AT3G20180, AT3G53490, AT4G14260, AT3G05340, ARPC3, AT5G52940, AT4G22160, MNS2, AT5G11400, AT3G61080, AT1G56085, AT1G03660, GER1, AT3G46070, AT3G15040, AT3G47040, AT5G40080, AT1G72130, AT1G43860, AT1G51900, AT5G26114,
rbcL, AT3G42155, AT4G25580, AT1G23840, PAD2, NUDT24, AT5G60400, AT5G51360, OBE2, AT4G36980, AT5G28010, AT3G44760, ROC4, AT3G28610, LGT8, EMB1895, AT1G34050, AT1G55450, AT1G10330, AT1G17960, AT4G03180, AT1G08790, TOC159, AT4G10420, GATB,
AT4G13160, AT2G28970, HKT1, AT1G51040, AT1G33050, AT1G26410, UGE5, AT2G04050, AT4G09270, AT4G02880, PHYD, AT3G18840, AT4G38820, AT1G35242, AT4G25930, MAK10, NAC045, AT3G13830, AT3G23350, AT4G19250, AT4G26460, AT3G43829, AT1G14688, AT2G33796, AT3G62260,
AT5G48710, AT5G06970, AT1G27610, AT2G12170, AT4G13680, AT5G11370, AT1G67856, AT1G13670, AT3G44620, XIE, AT5G38250, AT1G55205, GAE2, ABCC15, GUN5, AT2G26450, CRY3, VPS26A
